# Mprip
Organism: Mus musculus (translated from human by orthology)
Evidence: text mining, prediction, high-throughput screens or automatic expansion of pathway diagrams; not curated as such by hand
Identifier: P97434
Protein name: Myosin phosphatase Rho-interacting protein

Text-mined or predicted regulation:
1. Phosphorylation at Ser227 by Tnf [Sparser; PMID 23612963]
2. Phosphorylation at Ser289 by Egf [BEL-Large-Corpus; PMID 17081983]
3. Phosphorylation at Thr295 by Egf [BEL-Large-Corpus; PMID 17081983]